L-arginine biosynthesis in Methylobacterium terrae

Class: Amino-acid biosynthesis. Proteins placed by automatic annotation (unreviewed entries).

Sub-pathway: N(2)-acetyl-L-ornithine from L-glutamate
Step 1 of 4: amino-acid N-acetyltransferase (EC 2.3.1.1); glutamate N-acetyltransferase (EC 2.3.1.35). Genes: argJ (DK419_06865, A0A2U8WIM3)
  L-glutamate + acetyl-CoA = N-acetyl-L-glutamate + CoA + H(+) [RHEA:24292]
  N(2)-acetyl-L-ornithine + L-glutamate = N-acetyl-L-glutamate + L-ornithine [RHEA:15349]
Step 2 of 4: acetylglutamate kinase (EC 2.7.2.8). Genes: argB (DK419_17920, A0A2U8WRY5)
  N-acetyl-L-glutamate + ATP = N-acetyl-L-glutamyl 5-phosphate + ADP [RHEA:14629]
Step 3 of 4: N-acetyl-gamma-glutamyl-phosphate reductase (EC 1.2.1.38). Genes: argC (DK419_07570, A0A2U8WLB8)
  N-acetyl-L-glutamate 5-semialdehyde + phosphate + NADP(+) = N-acetyl-L-glutamyl 5-phosphate + NADPH + H(+) [RHEA:21588]
Step 4 of 4: acetylornithine transaminase (EC 2.6.1.11). Genes: argD (DK419_05585, A0A2U8WHY8)
  N(2)-acetyl-L-ornithine + 2-oxoglutarate = N-acetyl-L-glutamate 5-semialdehyde + L-glutamate [RHEA:18049]

Sub-pathway: carbamoyl phosphate from bicarbonate
Step 1 of 1: carbamoyl-phosphate synthase (glutamine-hydrolyzing) (EC 6.3.5.5). Genes: carA (DK419_23080, A0A2U8WRY0)
  hydrogencarbonate + L-glutamine + 2 ATP + H2O = carbamoyl phosphate + L-glutamate + 2 ADP + phosphate + 2 H(+) [RHEA:18633]
  L-glutamine + H2O = L-glutamate + NH4(+) [RHEA:15889]
Step 1 of 1: carbamoyl-phosphate synthase (glutamine-hydrolyzing) (EC 6.3.5.5); carbamoyl-phosphate synthase (ammonia) (EC 6.3.4.16). Genes: carB (DK419_02145, A0A2U8WJ85)
  hydrogencarbonate + L-glutamine + 2 ATP + H2O = carbamoyl phosphate + L-glutamate + 2 ADP + phosphate + 2 H(+) [RHEA:18633]
  hydrogencarbonate + NH4(+) + 2 ATP = carbamoyl phosphate + 2 ADP + phosphate + 2 H(+) [RHEA:18029]

Sub-pathway: L-arginine from L-ornithine and carbamoyl phosphate
Step 2 of 3: argininosuccinate synthase (EC 6.3.4.5). Genes: argG (DK419_21055, A0A2U8WR68)
  L-citrulline + L-aspartate + ATP = 2-(N(omega)-L-arginino)succinate + AMP + diphosphate + H(+) [RHEA:10932]
Step 3 of 3: argininosuccinate lyase (EC 4.3.2.1). Genes: argH (DK419_22830, A0A2U8WU24)
  2-(N(omega)-L-arginino)succinate = fumarate + L-arginine [RHEA:24020]
